Molybdopterin biosynthesis in Acrocarpospora pleiomorpha

Class: Cofactor biosynthesis. Proteins placed by automatic annotation (unreviewed entries).

Member: molybdopterin molybdotransferase (EC 2.10.1.1). Genes: Aple_081810 (A0A5M3XWF2), Aple_098000 (A0A5M3Y4R2)
  adenylyl-molybdopterin + molybdate = Mo-molybdopterin + AMP + H(+) [RHEA:35047]
Member: GTP 3',8-cyclase (EC 4.1.99.22). Genes: moaA (Aple_005960, A0A5M3XDR8)
  GTP + AH2 + S-adenosyl-L-methionine = (8S)-3',8-cyclo-7,8-dihydroguanosine 5'-triphosphate + 5'-deoxyadenosine + L-methionine + A + H(+) [RHEA:49576]
Member: cyclic pyranopterin monophosphate synthase (EC 4.6.1.17). Genes: moaC (Aple_081820, A0A5M3Y0K5)
  (8S)-3',8-cyclo-7,8-dihydroguanosine 5'-triphosphate = cyclic pyranopterin phosphate + diphosphate [RHEA:49580]
Other members. Genes: Aple_081830 (A0A5M3XVT0)
